IMP biosynthesis via de novo pathway in Neoroseomonas marina

Class: Purine metabolism. Proteins placed by automatic annotation (unreviewed entries).

Sub-pathway: IMP from 5-formamido-1-(5-phospho-D-ribosyl)imidazole-4-carboxamide
Step 1 of 1: IMP cyclohydrolase (EC 3.5.4.10); phosphoribosylaminoimidazolecarboxamide formyltransferase (EC 2.1.2.3). Genes: purH (GWK16_08525, A0A848EAW7)
  IMP + H2O = 5-formamido-1-(5-phospho-D-ribosyl)imidazole-4-carboxamide [RHEA:18445]
  (6R)-10-formyltetrahydrofolate + 5-amino-1-(5-phospho-beta-D-ribosyl)imidazole-4-carboxamide = 5-formamido-1-(5-phospho-D-ribosyl)imidazole-4-carboxamide + (6S)-5,6,7,8-tetrahydrofolate [RHEA:22192]

Sub-pathway: N(1)-(5-phospho-D-ribosyl)glycinamide from 5-phospho-alpha-D-ribose 1-diphosphate
Step 1 of 2: amidophosphoribosyltransferase (EC 2.4.2.14). Genes: purF (GWK16_04160, A0A848E8C9)
  5-phospho-beta-D-ribosylamine + L-glutamate + diphosphate = 5-phospho-alpha-D-ribose 1-diphosphate + L-glutamine + H2O [RHEA:14905]
Step 2 of 2: phosphoribosylamine--glycine ligase (EC 6.3.4.13). Genes: purD (GWK16_18865, A0A848EIV3)
  5-phospho-beta-D-ribosylamine + glycine + ATP = N(1)-(5-phospho-beta-D-ribosyl)glycinamide + ADP + phosphate + H(+) [RHEA:17453]

Sub-pathway: N(2)-formyl-N(1)-(5-phospho-D-ribosyl)glycinamide from N(1)-(5-phospho-D-ribosyl)glycinamide (10-formyl THF route)
Step 1 of 1: phosphoribosylglycinamide formyltransferase 1 (EC 2.1.2.2). Genes: purN (GWK16_03955, A0A848E7I0)
  N(1)-(5-phospho-beta-D-ribosyl)glycinamide + (6R)-10-formyltetrahydrofolate = N(2)-formyl-N(1)-(5-phospho-beta-D-ribosyl)glycinamide + (6S)-5,6,7,8-tetrahydrofolate + H(+) [RHEA:15053]

Sub-pathway: 5-amino-1-(5-phospho-D-ribosyl)imidazole from N(2)-formyl-N(1)-(5-phospho-D-ribosyl)glycinamide
Step 1 of 2: phosphoribosylformylglycinamidine synthase (EC 6.3.5.3). Genes: purL (GWK16_23615, A0A848EJY6), purS (GWK16_23570, A0A848ELL8)
  N(2)-formyl-N(1)-(5-phospho-beta-D-ribosyl)glycinamide + L-glutamine + ATP + H2O = 2-formamido-N(1)-(5-O-phospho-beta-D-ribosyl)acetamidine + L-glutamate + ADP + phosphate + H(+) [RHEA:17129]
Step 1 of 2: phosphoribosylformylglycinamidine synthase (EC 6.3.5.3); glutaminase (EC 3.5.1.2). Genes: purQ (GWK16_23580, A0A848EKH5)
  N(2)-formyl-N(1)-(5-phospho-beta-D-ribosyl)glycinamide + L-glutamine + ATP + H2O = 2-formamido-N(1)-(5-O-phospho-beta-D-ribosyl)acetamidine + L-glutamate + ADP + phosphate + H(+) [RHEA:17129]
  L-glutamine + H2O = L-glutamate + NH4(+) [RHEA:15889]
Step 2 of 2: phosphoribosylformylglycinamidine cyclo-ligase (EC 6.3.3.1). Genes: purM (GWK16_03960, A0A848E888)
  2-formamido-N(1)-(5-O-phospho-beta-D-ribosyl)acetamidine + ATP = 5-amino-1-(5-phospho-beta-D-ribosyl)imidazole + ADP + phosphate + H(+) [RHEA:23032]

Sub-pathway: 5-amino-1-(5-phospho-D-ribosyl)imidazole-4-carboxylate from 5-amino-1-(5-phospho-D-ribosyl)imidazole (N5-CAIR route)
Step 1 of 2: 5-(carboxyamino)imidazole ribonucleotide synthase (EC 6.3.4.18). Genes: purK (GWK16_22725, A0A848EI52)
  5-amino-1-(5-phospho-beta-D-ribosyl)imidazole + hydrogencarbonate + ATP = 5-carboxyamino-1-(5-phospho-D-ribosyl)imidazole + ADP + phosphate + 2 H(+) [RHEA:19317]
Step 2 of 2: 5-(carboxyamino)imidazole ribonucleotide mutase (EC 5.4.99.18). Genes: purE (GWK16_22720, A0A848EKZ9)
  5-carboxyamino-1-(5-phospho-D-ribosyl)imidazole + H(+) = 5-amino-1-(5-phospho-D-ribosyl)imidazole-4-carboxylate [RHEA:13193]

Sub-pathway: 5-amino-1-(5-phospho-D-ribosyl)imidazole-4-carboxamide from 5-amino-1-(5-phospho-D-ribosyl)imidazole-4-carboxylate
Step 1 of 2: phosphoribosylaminoimidazolesuccinocarboxamide synthase (EC 6.3.2.6). Genes: purC (GWK16_23565, A0A848EJX7)
  5-amino-1-(5-phospho-D-ribosyl)imidazole-4-carboxylate + L-aspartate + ATP = (2S)-2-[5-amino-1-(5-phospho-beta-D-ribosyl)imidazole-4-carboxamido]succinate + ADP + phosphate + 2 H(+) [RHEA:22628]
Step 2 of 2: adenylosuccinate lyase (EC 4.3.2.2). Genes: GWK16_23550 (A0A848ELK1)
  N(6)-(1,2-dicarboxyethyl)-AMP = fumarate + AMP [RHEA:16853]
  (2S)-2-[5-amino-1-(5-phospho-beta-D-ribosyl)imidazole-4-carboxamido]succinate = 5-amino-1-(5-phospho-beta-D-ribosyl)imidazole-4-carboxamide + fumarate [RHEA:23920]
